A KEGG organism pathway
Organism: Brevundimonas mediterranea (Prokaryotes > Bacteria > Alphaproteobacteria > Brevundimonas)
The steps and any description are KEGG's general ones. This genome's genes are matched to them by orthology.

## Genes
rpsA (GYM46_10430): 30S ribosomal protein S1 [K02945]
rpsB (GYM46_14780): 30S ribosomal protein S2 [K02967]
rpsC (GYM46_13465): 30S ribosomal protein S3 [K02982]
rpsD (GYM46_11015): 30S ribosomal protein S4 [K02986]
rpsE (GYM46_13520): 30S ribosomal protein S5 [K02988]
rpsF (GYM46_00210): 30S ribosomal protein S6 [K02990]
rpsG (GYM46_14035): 30S ribosomal protein S7 [K02992]
rpsH (GYM46_13505): 30S ribosomal protein S8 [K02994]
rpsI (GYM46_15505): 30S ribosomal protein S9 [K02996]
rpsJ (GYM46_13430): 30S ribosomal protein S10 [K02946]
rpsK (GYM46_13555): 30S ribosomal protein S11 [K02948]
GYM46_14030: 30S ribosomal protein S12 [K02950]
rpsM (GYM46_13550): 30S ribosomal protein S13 [K02952]
rpsN (GYM46_13500): 30S ribosomal protein S14 [K02954]
rpsO (GYM46_07095): 30S ribosomal protein S15 [K02956]
rpsP (GYM46_09945): 30S ribosomal protein S16 [K02959]
rpsQ (GYM46_13480): 30S ribosomal protein S17 [K02961]
rpsR (GYM46_00215): 30S ribosomal protein S18 [K02963]
rpsS (GYM46_13455): 30S ribosomal protein S19 [K02965]
rpsT (GYM46_04735): 30S ribosomal protein S20 [K02968]
rpsU (GYM46_13200): 30S ribosomal protein S21 [K02970]
rplA (GYM46_00105): 50S ribosomal protein L1 [K02863]
rplB (GYM46_13450): 50S ribosomal protein L2 [K02886]
rplC (GYM46_13435): 50S ribosomal protein L3 [K02906]
rplD (GYM46_13440): 50S ribosomal protein L4 [K02926]
rplE (GYM46_13495): 50S ribosomal protein L5 [K02931]
rplF (GYM46_13510): 50S ribosomal protein L6 [K02933]
rplL (GYM46_00070): 50S ribosomal protein L7/L12 [K02935]
rplI (GYM46_00220): 50S ribosomal protein L9 [K02939]
rplJ (GYM46_00075): 50S ribosomal protein L10 [K02864]
rplK (GYM46_00110): 50S ribosomal protein L11 [K02867]
rplM (GYM46_15500): 50S ribosomal protein L13 [K02871]
rplN (GYM46_13485): 50S ribosomal protein L14 [K02874]
GYM46_13530: 50S ribosomal protein L15 [K02876]
rplP (GYM46_13470): 50S ribosomal protein L16 [K02878]
rplQ (GYM46_13565): 50S ribosomal protein L17 [K02879]
rplR (GYM46_13515): 50S ribosomal protein L18 [K02881]
rplS (GYM46_08320): 50S ribosomal protein L19 [K02884]
rplT (GYM46_05635): 50S ribosomal protein L20 [K02887]
rplU (GYM46_05955): 50S ribosomal protein L21 [K02888]
rplV (GYM46_13460): 50S ribosomal protein L22 [K02890]
GYM46_13445: 50S ribosomal protein L23 [K02892]
rplX (GYM46_13490): 50S ribosomal protein L24 [K02895]
GYM46_01660: 50S ribosomal protein L25/general stress protein Ctc [K02897]
rpmA (GYM46_05950): 50S ribosomal protein L27 [K02899]
rpmB (GYM46_10520): 50S ribosomal protein L28 [K02902]
rpmC (GYM46_13475): 50S ribosomal protein L29 [K02904]
rpmD (GYM46_13525): 50S ribosomal protein L30 [K02907]
rpmE (GYM46_13280): 50S ribosomal protein L31 [K02909]
GYM46_16355: 50S ribosomal protein L32 [K02911]
rpmG (GYM46_01430): 50S ribosomal protein L33 [K02913]
rpmH (GYM46_06755): 50S ribosomal protein L34 [K02914]
rpmI (GYM46_05640): 50S ribosomal protein L35 [K02916]
rpmJ (GYM46_03170): 50S ribosomal protein L36 [K02919]
GYM46_12500: 16S ribosomal RNA [K01977]
GYM46_04830: 16S ribosomal RNA [K01977]
GYM46_04815: 23S ribosomal RNA [K01980]
GYM46_12515: 23S ribosomal RNA [K01980]
rrf (GYM46_12520): 5S ribosomal RNA [K01985]
rrf (GYM46_04810): 5S ribosomal RNA [K01985]

Name of this pathway: Ribosome - Brevundimonas mediterranea
KEGG pathway bmed03010
Class: Genetic Information Processing > Translation
